Glycerophospholipid metabolism in Leptonychotes weddellii

Class: Membrane lipid metabolism. Proteins placed by automatic annotation (unreviewed entries).

Member: glycerone-phosphate O-acyltransferase (EC 2.3.1.42). Genes: GNPAT (A0A7F8RJ75)
  dihydroxyacetone phosphate + an acyl-CoA = a 1-acylglycerone 3-phosphate + CoA [RHEA:17657]
  dihydroxyacetone phosphate + hexadecanoyl-CoA = 1-hexadecanoylglycerone 3-phosphate + CoA [RHEA:40715]
Member: glycerone-phosphate O-acyltransferase (EC 2.3.1.42). Genes: GNPAT (A0A2U3YDM4)
  dihydroxyacetone phosphate + hexadecanoyl-CoA = 1-hexadecanoylglycerone 3-phosphate + CoA [RHEA:40715]
  dihydroxyacetone phosphate + an acyl-CoA = a 1-acylglycerone 3-phosphate + CoA [RHEA:17657]
